Solute transport > carrier-mediated transport > APC superfamily > NCS-2 family > purine transporter (AZG)
Fragaria vesca, MapMan bin assignment (PLAZA 5.0)

Identifier: 24.2.3.3.1
Parent bin: Solute transport > carrier-mediated transport > APC superfamily > NCS-2 family

Genes assigned to this bin (3):
- FvH4_5g07290
- FvH4_7g02562
- FvH4_7g25660
